Acetyl-CoA biosynthesis in Herbinix luporum

Class: Metabolic intermediate biosynthesis. Proteins placed by automatic annotation (unreviewed entries).

Sub-pathway: acetyl-CoA from acetate
Step 1 of 2: acetate kinase (EC 2.7.2.1). Genes: ackA (SD1D_1647, A0A0K8J7B4)
  acetate + ATP = acetyl phosphate + ADP [RHEA:11352]
